Organism: Psophia crepitans. Proteins placed by automatic annotation (unreviewed entries).

Other members. Genes: Fads2 (PSOCRE_R08996, A0A7K9X8Y1), Fads1_1 (PSOCRE_R01562, A0A7K9X9Q1)

Pathway: polyunsaturated fatty acid biosynthesis (lipid metabolism) in Psophia crepitans.
